Disease: Aniridia 3
Species: Mus musculus
Database: Rat Genome Database disease ontology annotations
Identifier: DOID:9001549
Synonyms: AN3
Parent terms: is a aniridia
Evidence codes: ISO sequence orthology

Genes annotated directly (1):
- Trim44 (tripartite motif-containing 44): ISO from OMIM; ISO from ClinVar PMID:25741868
